Protein translocation > chloroplast > inner envelope Sec2 post-import insertion system > component SecE2
Trochodendron aralioides, MapMan bin assignment (PLAZA 5.0)

Identifier: 23.1.4.3
Parent bin: Protein translocation > chloroplast > inner envelope Sec2 post-import insertion system

Genes assigned to this bin (1):
- TAR374G1157
